Organism: Daucus carota
Source: MapMan bin assignment (PLAZA 5.0)

Component SPT16 (3):
DCAR_029800, DCAR_005264, DCAR_001896

Component SSRP (1):
DCAR_011159

MapMan bin: Chromatin organisation > histone chaperone activities > FACT histone chaperone complex
Identifier: 12.2.2
Parent bin: Chromatin organisation > histone chaperone activities
Child terms with annotated genes: Chromatin organisation > histone chaperone activities > FACT histone chaperone complex > component SPT16 (3); Chromatin organisation > histone chaperone activities > FACT histone chaperone complex > component SSRP (1)
